One subsystem of EMBL GEMs Paraburkholderia kururiensis subsp thiooxydans NBRC 107107, a genome-scale metabolic model of Paraburkholderia kururiensis subsp thiooxydans NBRC 107107: 5 reactions and 5 genes.
The model file names no subsystems; reactions are grouped by the subsystem or pathway that their identifiers have in BiGG, VMH, KEGG or MetaCyc, so a group may be only a fragment of its pathway.

1. 3-hydroxyacyl-CoA dehydratase (3-hydroxyisobutyryl-CoA) (mitochondria), EC 4.2.1.17
   H2O + 2-Methylprop-2-enoyl-CoA → (S)-3-Hydroxyisobutyryl-CoA  (cytosol)

2. 2 Methylprop 2 enoyl CoA  2 Methylbut 2 enoyl CoA, EC 4.2.1.17
   H2O + Trans-2-Methylbut-2-enoyl-CoA ⇌ (S)-3-Hydroxy-2-methylbutyryl-CoA  (cytosol)
   Genes: WP_042299585.1 or WP_042302912.1

3. 3 hydroxyacyl CoA dehydrogenase  2 Methylacetoacetyl CoA, EC 1.1.1.35
   NAD+ + (S)-3-Hydroxy-2-methylbutyryl-CoA ⇌ H+ + NADH + 2-Methyl-3-acetoacetyl-CoA  (cytosol)
   Genes: WP_042299470.1

4. 2-Methylacetyl-CoA thiolase, EC 2.3.1.9
   CoA + 2-Methyl-3-acetoacetyl-CoA → Acetyl-CoA + Propanoyl-CoA  (cytosol)
   Genes: WP_042298871.1 or ACYQ4Q_RS02380

5. 2-oxoisovalerate dehydrogenase (acylating; 3-methyl-2-oxopentanoate), EC 1.2.1.25
   (S)-3-Methyl-2-oxopentanoate + CoA + NAD+ → CO2 + NADH + 2-Methylbutanoyl-CoA  (cytosol)

Subsystem: Valine, leucine and isoleucine degradation